Organism: Fictibacillus solisalsi. Proteins placed by automatic annotation (unreviewed entries).

Other members. Genes: SAMN04488137_0968 (A0A1G9UKV2)

Pathway: dTDP-L-rhamnose biosynthesis (carbohydrate biosynthesis) in Fictibacillus solisalsi.
